A KEGG organism pathway
Organism: Erigeron canadensis (horseweed) (Eukaryotes > Plants > Eudicots > Daisy family)
Genes are placed on KEGG's reference pathway by orthology. The organism may not use every step.

Genes
  122586727: rac-like GTP-binding protein ARAC1 [K04392]
  122586890: rac-like GTP-binding protein 3 isoform X1 [K04392]
  122595086: rac-like GTP-binding protein ARAC7 [K04392]
  122595092: rac-like GTP-binding protein 5 isoform X1 [K04392]
  122595223: rac-like GTP-binding protein 5 [K04392]
  122595912: rac-like GTP-binding protein RAC2 [K04392]
  122599891: rac-like GTP-binding protein ARAC7 [K04392]
  122602760: rac-like GTP-binding protein RHO1 isoform X1 [K04392]
  122611293: rac-like GTP-binding protein ARAC1 [K04392]
  122603440: actin-related protein 2 [K17260]
  122596102: actin-related protein 3 [K18584]
  122595795: actin-related protein 2/3 complex subunit 1A-like [K05757]
  122582758: actin-related protein 2/3 complex subunit 2B [K05758]
  122589759: actin-related protein 2/3 complex subunit 2A [K05758]
  122592759: actin-related protein 2/3 complex subunit 3 [K05756]
  122582193: actin-related protein 2/3 complex subunit 4 [K05755]
  122597814: actin-related protein 2/3 complex subunit 5A [K05754]
  122591004: dynamin-2A-like [K01528; EC 3.6.5.5]
  122597907: dynamin-2A-like [K01528; EC 3.6.5.5]
  122599323: dynamin-2A-like [K01528; EC 3.6.5.5]
  122578160: clathrin heavy chain 2 isoform X1 [K04646]
  122587321: clathrin heavy chain 2-like isoform X1 [K04646]
  122602828: clathrin heavy chain 1-like [K04646]
  122588177: integrin-linked protein kinase 1-like [K06272; EC 2.7.11.1]
  122607222: DNA polymerase zeta processivity subunit [K13728]

The pathway described above: Bacterial invasion of epithelial cells - Erigeron canadensis (horseweed)
KEGG pathway ecad05100
Class: Human Diseases > Infectious disease: bacterial
